phaeogem Halopteris paniculata: 3-hydroxypropanoate cycle
Organism: Halopteris paniculata
5 reactions and 31 genes.

- (R)-methylmalonyl-CoA <-> succinyl-CoA in the cytosol. (R)-2-Methyl-3-oxopropanoyl-CoA CoA-carbonylmutase, encoded by H_paniculata_contig3061_8296_1.
- ATP + propanoyl-CoA + hydrogencarbonate <-> H+ + (S)-methylmalonyl-CoA + phosphate + ADP in the cytosol. Propanoyl-CoA:carbon-dioxide ligase (ADP-forming), encoded by (H_paniculata_contig791_15938_1) or (H_paniculata_contig621_13949_1) or (H_paniculata_contig43331_11050_1) or (H_paniculata_contig15540_3238_1 and H_paniculata_contig791_15938_1) or (H_paniculata_contig46982_11694_1) or (H_paniculata_contig22180_5885_1) or (H_paniculata_contig15540_3238_1).
- hydrogencarbonate + H+ <-> CO2 + H2O in the cytosol. Carbonic acid hydro-lyase, encoded by (H_paniculata_contig4871_12004_1) or (H_paniculata_contig2987_8110_1) or (H_paniculata_contig223_5934_1) or (H_paniculata_contig20672_5368_1 and H_paniculata_contig8347_16363_1 and H_paniculata_contig5503_12972_1 and H_paniculata_contig15524_3229_1) or (H_paniculata_contig2987_8110_1 and H_paniculata_contig223_5934_1) or (H_paniculata_contig223_5933_1) or (H_paniculata_contig15524_3229_1 and H_paniculata_contig20672_5368_1 and H_paniculata_contig4871_12004_1 and H_paniculata_contig5503_12972_1 and H_paniculata_contig8347_16363_1) or (H_paniculata_contig6865_14784_1) or (H_paniculata_contig20672_5368_1) or (H_paniculata_contig8347_16363_1 and H_paniculata_contig5503_12972_1 and H_paniculata_contig15524_3229_1) or (H_paniculata_contig2730_7475_1).
- hydrogencarbonate + a [biotin carboxyl-carrier-protein dimer]-N6-biotinyl-L-lysine + ATP -> phosphate + a [carboxyl-carrier protein dimer]-N6-carboxybiotinyl-L-lysine + ADP + H+ in the cytosol. biotin carboxylase, encoded by (H_paniculata_contig3554_9443_1) or (H_paniculata_contig5031_12284_1) or (H_paniculata_contig6968_14908_1) or (H_paniculata_contig1995_5093_1) or (H_paniculata_contig4179_10729_1) or (H_paniculata_contig1939_4901_1) or (H_paniculata_contig1995_5094_1) or (H_paniculata_contig6968_14907_1) or (H_paniculata_contig43331_11050_1) or (H_paniculata_contig1995_5094_1 and H_paniculata_contig3835_10044_1) or (H_paniculata_contig45116_11352_1) or (H_paniculata_contig500_12229_1) or (H_paniculata_contig6968_14907_1 and H_paniculata_contig6968_14908_1 and H_paniculata_contig1995_5094_1 and H_paniculata_contig1939_4901_1 and H_paniculata_contig3835_10044_1).
- acetyl-CoA + a [carboxyl-carrier protein dimer]-N6-carboxybiotinyl-L-lysine -> malonyl-CoA + a [biotin carboxyl-carrier-protein dimer]-N6-biotinyl-L-lysine in the cytosol. RXN0-5055, encoded by (H_paniculata_contig621_13949_1) or (H_paniculata_contig4179_10729_1) or (H_paniculata_contig6968_14907_1) or (H_paniculata_contig1995_5093_1) or (H_paniculata_contig47643_11817_1 and H_paniculata_contig54113_12856_1) or (H_paniculata_contig3554_9443_1) or (H_paniculata_contig15540_3238_1 and H_paniculata_contig791_15938_1) or (H_paniculata_contig791_15938_1) or (H_paniculata_contig54411_12896_1) or (H_paniculata_contig6968_14908_1) or (H_paniculata_contig15540_3238_1) or (H_paniculata_contig1995_5094_1) or (H_paniculata_contig47643_11817_1) or (H_paniculata_contig46982_11694_1) or (H_paniculata_contig22180_5885_1) or (H_paniculata_contig6968_14907_1 and H_paniculata_contig6968_14908_1 and H_paniculata_contig1995_5094_1 and H_paniculata_contig1939_4901_1 and H_paniculata_contig3835_10044_1) or (H_paniculata_contig1939_4901_1) or (H_paniculata_contig1995_5094_1 and H_paniculata_contig3835_10044_1) or (H_paniculata_contig54411_12896_1 and H_paniculata_contig47643_11817_1 and H_paniculata_contig54113_12856_1) or (H_paniculata_contig500_12229_1).

Genes: H_paniculata_contig3554_9443_1, H_paniculata_contig5031_12284_1, H_paniculata_contig6968_14908_1, H_paniculata_contig1995_5093_1, H_paniculata_contig4179_10729_1, H_paniculata_contig1939_4901_1, H_paniculata_contig1995_5094_1, H_paniculata_contig6968_14907_1, H_paniculata_contig43331_11050_1, H_paniculata_contig3835_10044_1, H_paniculata_contig45116_11352_1, H_paniculata_contig500_12229_1, H_paniculata_contig3061_8296_1, H_paniculata_contig791_15938_1, H_paniculata_contig621_13949_1, H_paniculata_contig15540_3238_1, H_paniculata_contig46982_11694_1, H_paniculata_contig22180_5885_1, H_paniculata_contig47643_11817_1, H_paniculata_contig54113_12856_1, H_paniculata_contig54411_12896_1, H_paniculata_contig4871_12004_1, H_paniculata_contig2987_8110_1, H_paniculata_contig223_5934_1, H_paniculata_contig20672_5368_1, H_paniculata_contig8347_16363_1, H_paniculata_contig5503_12972_1, H_paniculata_contig15524_3229_1, H_paniculata_contig223_5933_1, H_paniculata_contig6865_14784_1, H_paniculata_contig2730_7475_1